# Protein modification > phosphorylation > CAMK protein kinase superfamily > SNF1-related protein kinase (SnRK3)

Organism: Panicum hallii
Source: MapMan bin assignment (PLAZA 5.0)

Genes assigned to this bin (27):
Pahal.1G044900, Pahal.2G025900, Pahal.2G266500, Pahal.2G461600, Pahal.2G488300, Pahal.2G494700, Pahal.3G006700, Pahal.3G018200, Pahal.3G109800, Pahal.3G220600, Pahal.3G241500, Pahal.3G348200, Pahal.4G088500, Pahal.4G118700, Pahal.5G109100, Pahal.5G151600, Pahal.5G151800, Pahal.5G294100, Pahal.5G402000, Pahal.5G515700, Pahal.5G515900, Pahal.6G216600, Pahal.8G007500, Pahal.8G020100, Pahal.9G474200,
Pahal.9G485800, Pahal.9G623400

Identifier: 18.4.5.3
Parent bin: Protein modification > phosphorylation > CAMK protein kinase superfamily
